Organism: Rhodovulum marinum. Proteins placed by automatic annotation (unreviewed entries).

Sub-pathway: L-histidine from 5-phospho-alpha-D-ribose 1-diphosphate
Step 1 of 9: ATP phosphoribosyltransferase (EC 2.4.2.17). Genes: EV662_10911 (A0A4V2SQP8)
  1-(5-phospho-beta-D-ribosyl)-ATP + diphosphate = 5-phospho-alpha-D-ribose 1-diphosphate + ATP [RHEA:18473]
Step 2 of 9: phosphoribosyl-ATP diphosphatase (EC 3.6.1.31). Genes: hisE (EV662_102477, A0A4R2Q4B1)
  1-(5-phospho-beta-D-ribosyl)-ATP + H2O = 1-(5-phospho-beta-D-ribosyl)-5'-AMP + diphosphate + H(+) [RHEA:22828]
Step 3 of 9: phosphoribosyl-AMP cyclohydrolase (EC 3.5.4.19); phosphoribosyl-ATP diphosphatase (EC 3.6.1.31). Genes: hisI (EV662_106173, A0A4R2PY13)
  1-(5-phospho-beta-D-ribosyl)-5'-AMP + H2O = 1-(5-phospho-beta-D-ribosyl)-5-[(5-phospho-beta-D-ribosylamino)methylideneamino]imidazole-4-carboxamide [RHEA:20049]
  1-(5-phospho-beta-D-ribosyl)-ATP + H2O = 1-(5-phospho-beta-D-ribosyl)-5'-AMP + diphosphate + H(+) [RHEA:22828]
Step 4 of 9: 1-(5-phosphoribosyl)-5-[(5-phosphoribosylamino)methylideneamino]imidazole-4-carboxamide isomerase (EC 5.3.1.16). Genes: hisA (EV662_102473, A0A4R2Q963)
  1-(5-phospho-beta-D-ribosyl)-5-[(5-phospho-beta-D-ribosylamino)methylideneamino]imidazole-4-carboxamide = 5-[(5-phospho-1-deoxy-D-ribulos-1-ylimino)methylamino]-1-(5-phospho-beta-D-ribosyl)imidazole-4-carboxamide [RHEA:15469]
Step 5 of 9: imidazole glycerol-phosphate synthase (EC 4.3.2.10). Genes: hisF (EV662_102476, A0A4R2Q622)
  5-[(5-phospho-1-deoxy-D-ribulos-1-ylimino)methylamino]-1-(5-phospho-beta-D-ribosyl)imidazole-4-carboxamide + L-glutamine = D-erythro-1-(imidazol-4-yl)glycerol 3-phosphate + 5-amino-1-(5-phospho-beta-D-ribosyl)imidazole-4-carboxamide + L-glutamate + H(+) [RHEA:24793]
Step 5 of 9: imidazole glycerol-phosphate synthase (EC 4.3.2.10); glutaminase (EC 3.5.1.2). Genes: hisH (EV662_102360, A0A4V6NR26)
  5-[(5-phospho-1-deoxy-D-ribulos-1-ylimino)methylamino]-1-(5-phospho-beta-D-ribosyl)imidazole-4-carboxamide + L-glutamine = D-erythro-1-(imidazol-4-yl)glycerol 3-phosphate + 5-amino-1-(5-phospho-beta-D-ribosyl)imidazole-4-carboxamide + L-glutamate + H(+) [RHEA:24793]
  L-glutamine + H2O = L-glutamate + NH4(+) [RHEA:15889]
Step 6 of 9: imidazoleglycerol-phosphate dehydratase (EC 4.2.1.19). Genes: hisB (EV662_102359, A0A4R2Q8W3)
  D-erythro-1-(imidazol-4-yl)glycerol 3-phosphate = 3-(imidazol-4-yl)-2-oxopropyl phosphate + H2O [RHEA:11040]
Step 7 of 9: histidinol-phosphate transaminase (EC 2.6.1.9). Genes: hisC (EV662_11626, A0A4R2PSF7)
  L-histidinol phosphate + 2-oxoglutarate = 3-(imidazol-4-yl)-2-oxopropyl phosphate + L-glutamate [RHEA:23744]
Step 9 of 9: histidinol dehydrogenase (EC 1.1.1.23). Genes: hisD (EV662_11339, A0A4R2PTD5)
  L-histidinol + 2 NAD(+) + H2O = L-histidine + 2 NADH + 3 H(+) [RHEA:20641]

Pathway: L-histidine biosynthesis (amino-acid biosynthesis) in Rhodovulum marinum.
